Phosphatidylinositol signaling pathway in Nomascus leucogenys

Class: Signal transduction. Proteins placed by automatic annotation (unreviewed entries).

Member. Genes: INPP4B (G1QZT9)
  1D-myo-inositol 3,4-bisphosphate + H2O = 1D-myo-inositol 3-phosphate + phosphate [RHEA:43388]
Member. Genes: INPP4A (G1QN62)
  1D-myo-inositol 3,4-bisphosphate + H2O = 1D-myo-inositol 3-phosphate + phosphate [RHEA:43388]
  1D-myo-inositol 1,3,4-trisphosphate + H2O = 1D-myo-inositol 1,3-bisphosphate + phosphate [RHEA:43392]
Member. Genes: INPP4A (A0A2I3H1M3)
  1D-myo-inositol 1,3,4-trisphosphate + H2O = 1D-myo-inositol 1,3-bisphosphate + phosphate [RHEA:43392]
  1D-myo-inositol 3,4-bisphosphate + H2O = 1D-myo-inositol 3-phosphate + phosphate [RHEA:43388]
